Pantothenate and CoA biosynthesis - Candidatus Reidiella endopervernicosa
KEGG pathway rev00770
Organism: Candidatus Reidiella endopervernicosa (Prokaryotes > Bacteria > other Gammaproteobacteria > Reidiella)
The steps and any description are KEGG's general ones. This genome's genes are matched to them by orthology.
Class: Metabolism > Metabolism of cofactors and vitamins

Coenzyme A biosynthesis, pantothenate => CoA (module M00120, complete in this genome):
1) Pantothenate => D-4'-Phosphopantothenate. ATP + Pantothenate <=> ADP + D-4'-Phosphopantothenate (R03018, EC 2.7.1.33). Catalysed by type III pantothenate kinase: HUE57_06985.
2) D-4'-Phosphopantothenate => (R)-4'-Phosphopantothenoyl-L-cysteine. CTP + D-4'-Phosphopantothenate + L-Cysteine <=> CMP + Diphosphate + (R)-4'-Phosphopantothenoyl-L-cysteine (R04231, EC 6.3.2.5). Catalysed by phosphopantothenoylcysteine decarboxylase / phosphopantothenate---cysteine ligase: coaBC (HUE57_05380).
3) (R)-4'-Phosphopantothenoyl-L-cysteine => Pantetheine 4'-phosphate. (R)-4'-Phosphopantothenoyl-L-cysteine <=> Pantetheine 4'-phosphate + CO2 (R03269, EC 4.1.1.36). Catalysed by phosphopantothenoylcysteine decarboxylase / phosphopantothenate---cysteine ligase: coaBC.
4) Pantetheine 4'-phosphate <=> Dephospho-CoA. ATP + Pantetheine 4'-phosphate <=> Diphosphate + Dephospho-CoA (R03035, EC 2.7.7.3). Catalysed by pantetheine-phosphate adenylyltransferase: coaD (HUE57_05065).
5) Dephospho-CoA => CoA. ATP + Dephospho-CoA <=> ADP + CoA (R00130, EC 2.7.1.24). Catalysed by dephospho-CoA kinase: HUE57_07880.

Pantothenate biosynthesis, valine/L-aspartate => pantothenate (module M00119, partly present):
1) L-Valine <=> 3-Methyl-2-oxobutanoic acid. L-Valine + 2-Oxoglutarate <=> 3-Methyl-2-oxobutanoic acid + L-Glutamate (R01214, EC 2.6.1.42). Catalysed by branched-chain amino acid aminotransferase: HUE57_18035.
2) 3-Methyl-2-oxobutanoic acid => 2-Dehydropantoate. 5,10-Methylenetetrahydrofolate + 3-Methyl-2-oxobutanoic acid + H2O <=> Tetrahydrofolate + 2-Dehydropantoate (R01226, EC 2.1.2.11). Catalysed by 3-methyl-2-oxobutanoate hydroxymethyltransferase: panB (HUE57_08005).
3) 2-Dehydropantoate <=> (R)-Pantoate. Reaction R02472. No gene is listed for this step.
4) New starting compound: L-Aspartate => beta-Alanine. L-Aspartate <=> beta-Alanine + CO2 (R00489, EC 4.1.1.11). Catalysed by aspartate 1-decarboxylase: HUE57_08015.
5) (R)-Pantoate + beta-Alanine => Pantothenate. ATP + (R)-Pantoate + beta-Alanine <=> AMP + Diphosphate + Pantothenate (R02473, EC 6.3.2.1). Catalysed by pantoate--beta-alanine ligase: HUE57_08010.

Further reactions:
* CoA + Apo-[acyl-carrier protein] => Acyl-carrier protein + Adenosine 3',5'-bisphosphate. CoA + Apo-[acyl-carrier protein] <=> Adenosine 3',5'-bisphosphate + Acyl-carrier protein (R01625, EC 2.7.8.7). Catalysed by holo-[acyl-carrier protein] synthase: HUE57_12620.
* Pyruvate => (S)-2-Acetolactate. (S)-2-Acetolactate + CO2 <=> 2 Pyruvate (R00226, EC 2.2.1.6). Catalysed by acetolactate synthase I/II/III large subunit: HUE57_00470, HUE57_15610; acetolactate synthase I/III small subunit: ilvN (HUE57_15605).
* (S)-2-Acetolactate => (R)-2,3-Dihydroxy-3-methylbutanoate. (R)-2,3-Dihydroxy-3-methylbutanoate + NADP+ <=> (S)-2-Acetolactate + NADPH + H+ (R04439, EC 1.1.1.86). Catalysed by ketol-acid reductoisomerase: ilvC (HUE57_15600).
* (R)-2,3-Dihydroxy-3-methylbutanoate => 3-Methyl-2-oxobutanoic acid. (R)-2,3-Dihydroxy-3-methylbutanoate <=> 3-Methyl-2-oxobutanoic acid + H2O (R04441, EC 4.2.1.9). Catalysed by dihydroxy-acid dehydratase: ilvD (HUE57_16105).
* Pantetheine => Pantetheine 4'-phosphate. ATP + Pantetheine <=> ADP + Pantetheine 4'-phosphate (R02971, EC 2.7.1.33). Catalysed by type III pantothenate kinase: HUE57_06985.
* N-((R)-Pantothenoyl)-L-cysteine => (R)-4'-Phosphopantothenoyl-L-cysteine. ATP + N-((R)-Pantothenoyl)-L-cysteine <=> ADP + (R)-4'-Phosphopantothenoyl-L-cysteine (R04391, EC 2.7.1.33). Catalysed by type III pantothenate kinase: HUE57_06985.

Modules complete in this genome:
* Valine/isoleucine biosynthesis, pyruvate => valine / 2-oxobutanoate => isoleucine (M00019)
* Coenzyme A biosynthesis, pantothenate => CoA (M00120)
